Organism: Durio zibethinus
Source: MapMan bin assignment (PLAZA 5.0)

Glutamine synthetase activities (7):
Duzib052G0102 Duzib084G0546 Duzib132G1227 Duzib133G0346 Duzib138G1015 Duzib151G1072 Duzib248G0631

Glutamate synthase activities (5):
Duzib068G1332, Duzib205G1094, Duzib084G0325, Duzib093G1354, Duzib128G0892

MapMan bin: Nutrient uptake > nitrogen assimilation > ammonium assimilation
Identifier: 25.1.4
Parent bin: Nutrient uptake > nitrogen assimilation
Child terms with annotated genes: Nutrient uptake > nitrogen assimilation > ammonium assimilation > glutamine synthetase activities (7); Nutrient uptake > nitrogen assimilation > ammonium assimilation > glutamate synthase activities (5)
